Organism: Maridesulfovibrio gilichinskyi. Proteins placed by automatic annotation (unreviewed entries).

Sub-pathway: ADP-L-glycero-beta-D-manno-heptose from D-glycero-beta-D-manno-heptose 7-phosphate
Step 4 of 4: ADP-glyceromanno-heptose 6-epimerase (EC 5.1.3.20). Genes: hldD (SAMN06295933_1027, A0A1X7CNS4)
  ADP-D-glycero-beta-D-manno-heptose = ADP-L-glycero-beta-D-manno-heptose [RHEA:17577]

Pathway: ADP-L-glycero-beta-D-manno-heptose biosynthesis (nucleotide-sugar biosynthesis) in Maridesulfovibrio gilichinskyi.
